Organism: Pukyongia salina. Proteins placed by automatic annotation (unreviewed entries).

Sub-pathway: S-adenosyl-L-methionine from L-methionine
Step 1 of 1: methionine adenosyltransferase (EC 2.5.1.6). Genes: metK (C5O00_08290, A0A2S0HX21)
  L-methionine + ATP + H2O = S-adenosyl-L-methionine + phosphate + diphosphate [RHEA:21080]

Pathway: S-adenosyl-L-methionine biosynthesis (amino-acid biosynthesis) in Pukyongia salina.
